Fatty Acid Metabolism in Mycobacterium kyorinense E861
Subsystem of EMBL GEMs Mycobacterium kyorinense E861, a genome-scale metabolic model of Mycobacterium kyorinense E861. It holds 9 reactions and 7 genes.
The model file names no subsystems; reactions are grouped by the subsystem or pathway that their identifiers have in BiGG, VMH, KEGG or MetaCyc, so a group may be only a fragment of its pathway.

1. Palmitoyl CoA desaturase  n C160CoA   n C161CoA, EC 1.14.19.1
   H+ + NADPH + O2 + Palmitoyl-CoA (n-C16:0CoA) => 2 H2O + Hexadecenoyl-CoA (n-C16:1CoA) + NADP+  (cytosol)
   Genes: WP_065016628.1

2. Stearoyl CoA desaturase  n C180CoA   n C181CoA, EC 1.14.19.1
   H+ + NADPH + O2 + Stearoyl-CoA (n-C18:0CoA) => 2 H2O + NADP+ + Octadecenoyl-CoA (n-C18:1CoA)  (cytosol)
   Genes: WP_065014144.1 or WP_065014528.1

3. Fatty acid oxidation (tetradecanoate)
   ATP + 7 CoA + 6 FAD + 6 H2O + 6 NAD+ + Tetradecanoate (n-C14:0) => 7 Acetyl-CoA + AMP + 6 FADH2 + 6 H+ + 6 NADH + Diphosphate  (cytosol)
   Genes: WP_065014261.1 and WP_065014672.1 and WP_065015670.1 and WP_065015671.1

4. FAO10
   ATP + 9 CoA + 7 FAD + 8 H2O + 8 NAD+ + Octadecenoate (n-C18:1) => 9 Acetyl-CoA + AMP + 7 FADH2 + 8 H+ + 8 NADH + Diphosphate  (cytosol)
   Genes: WP_065014261.1 and WP_065014672.1 and WP_065015670.1 and WP_065015671.1

5. FAO11
   ATP + 8 CoA + 6 FAD + 7 H2O + Hexadecenoate (n-C16:1) + 7 NAD+ => 8 Acetyl-CoA + AMP + 6 FADH2 + 7 H+ + 7 NADH + Diphosphate  (cytosol)
   Genes: WP_065014261.1 and WP_065014672.1 and WP_065015670.1 and WP_065015671.1

6. Fatty acid oxidation (n-C16:0)
   ATP + 8 CoA + 7 FAD + 7 H2O + Hexadecanoate (n-C16:0) + 7 NAD+ => 8 Acetyl-CoA + AMP + 7 FADH2 + 7 H+ + 7 NADH + Diphosphate  (cytosol)
   Genes: WP_065014261.1 and WP_065014672.1 and WP_065015670.1 and WP_065015671.1

7. Fatty acid oxidation (octadecanoate)
   ATP + 9 CoA + 8 FAD + 8 H2O + 8 NAD+ + Octadecanoate (n-C18:0) => 9 Acetyl-CoA + AMP + 8 FADH2 + 8 H+ + 8 NADH + Diphosphate  (cytosol)
   Genes: WP_065014261.1 and WP_065014672.1 and WP_065015670.1 and WP_065015671.1

8. FAS200
   3 H+ + Malonyl-CoA + 2 NADPH + Octadecanoate (n-C18:0) => CO2 + CoA + H2O + 2 NADP+ + Arachidic acid  (cytosol)

9. PLCD
   H2O + Phosphatidyl 1D myo inositol => 1,2-Diacyl-sn-glycerol (dihexadecanoyl, n-C16:0) + H+ + 1D-myo-Inositol 1-phosphate  (cytosol)

Genes: WP_065016628.1, WP_065014144.1, WP_065014528.1, WP_065014261.1, WP_065014672.1, WP_065015670.1, WP_065015671.1